MapMan bin: Vesicle trafficking > multi-pathway trafficking regulation > clathrin coated vesicle (CCV) machinery
Species: Cucumis sativus
Database: MapMan bin assignment (MapMan store resource 536)
Identifier: 22.5.1
Parent bin: Vesicle trafficking > multi-pathway trafficking regulation
Child terms with annotated genes: Vesicle trafficking > multi-pathway trafficking regulation > clathrin coated vesicle (CCV) machinery > clathrin triskelion structure (4); Vesicle trafficking > multi-pathway trafficking regulation > clathrin coated vesicle (CCV) machinery > AP-1 trans-Golgi network cargo adaptor complex (5); Vesicle trafficking > multi-pathway trafficking regulation > clathrin coated vesicle (CCV) machinery > AP-2 cargo adaptor complex (5); Vesicle trafficking > multi-pathway trafficking regulation > clathrin coated vesicle (CCV) machinery > AP-3 cargo adaptor complex (4); Vesicle trafficking > multi-pathway trafficking regulation > clathrin coated vesicle (CCV) machinery > AP-4 vacuole cargo adaptor complex (5); Vesicle trafficking > multi-pathway trafficking regulation > clathrin coated vesicle (CCV) machinery > AP-5 cargo adaptor complex (3); Vesicle trafficking > multi-pathway trafficking regulation > clathrin coated vesicle (CCV) machinery > TPLATE cargo co-adaptor complex (10); Vesicle trafficking > multi-pathway trafficking regulation > clathrin coated vesicle (CCV) machinery > CCV accessory factor activities (17); Vesicle trafficking > multi-pathway trafficking regulation > clathrin coated vesicle (CCV) machinery > CCV plasma membrane detachment (2)

Vesicle trafficking > multi-pathway trafficking regulation > clathrin coated vesicle (CCV) machinery > clathrin triskelion structure (4):
csav3_4g026140, csav3_6g001890, csav3_6g013030, csav3_6g050000

Vesicle trafficking > multi-pathway trafficking regulation > clathrin coated vesicle (CCV) machinery > AP-1 trans-Golgi network cargo adaptor complex (5):
- csav3_5g002640
- csav3_5g031270
- csav3_5g031710
- csav3_7g002260
- csav3_7g003330

Vesicle trafficking > multi-pathway trafficking regulation > clathrin coated vesicle (CCV) machinery > AP-2 cargo adaptor complex (5):
csav3_3g045840, csav3_3g049290, csav3_5g002640, csav3_6g014610, csav3_7g003330

Vesicle trafficking > multi-pathway trafficking regulation > clathrin coated vesicle (CCV) machinery > AP-3 cargo adaptor complex (4):
- csav3_1g006710
- csav3_1g015720
- csav3_5g008150
- csav3_5g037100

Vesicle trafficking > multi-pathway trafficking regulation > clathrin coated vesicle (CCV) machinery > AP-4 vacuole cargo adaptor complex (5):
- csav3_4g014930
- csav3_3g045470
- csav3_1g039990
- csav3_3g047380
- csav3_ung237520

Vesicle trafficking > multi-pathway trafficking regulation > clathrin coated vesicle (CCV) machinery > AP-5 cargo adaptor complex (3):
csav3_6g005500, csav3_1g044730, csav3_5g017560

Vesicle trafficking > multi-pathway trafficking regulation > clathrin coated vesicle (CCV) machinery > TPLATE cargo co-adaptor complex (10):
- csav3_1g031580
- csav3_2g016800
- csav3_4g037410
- csav3_3g046450
- csav3_7g001880
- csav3_3g046390
- csav3_3g015940
- csav3_4g031470
- csav3_3g015930
- csav3_7g026710

Vesicle trafficking > multi-pathway trafficking regulation > clathrin coated vesicle (CCV) machinery > CCV accessory factor activities (17):
csav3_1g027880, csav3_1g036840, csav3_2g008710, csav3_2g025780, csav3_3g023750, csav3_3g044920, csav3_3g045340, csav3_4g003710, csav3_4g030730, csav3_5g012940, csav3_5g014720, csav3_6g003220, csav3_6g034110, csav3_6g037730, csav3_6g046420, csav3_6g051990, csav3_7g006190

Vesicle trafficking > multi-pathway trafficking regulation > clathrin coated vesicle (CCV) machinery > CCV plasma membrane detachment (2):
csav3_2g033270, csav3_5g039590
